Organism: Gordonibacter massiliensis (ex Traore et al. 2017). Proteins placed by automatic annotation (unreviewed entries).

Sub-pathway: isopentenyl diphosphate from 1-deoxy-D-xylulose 5-phosphate
Step 1 of 6: 1-deoxy-D-xylulose-5-phosphate reductoisomerase (EC 1.1.1.267). Genes: dxr (H7313_04900, A0A842JAC6)
  2-C-methyl-D-erythritol 4-phosphate + NADP(+) = 1-deoxy-D-xylulose 5-phosphate + NADPH + H(+) [RHEA:13717]
Step 2 of 6: 2-C-methyl-D-erythritol 4-phosphate cytidylyltransferase (EC 2.7.7.60). Genes: ispD (H7313_12165, A0A842JLM8)
  2-C-methyl-D-erythritol 4-phosphate + CTP + H(+) = 4-CDP-2-C-methyl-D-erythritol + diphosphate [RHEA:13429]
Step 3 of 6: 4-(cytidine 5'-diphospho)-2-C-methyl-D-erythritol kinase (EC 2.7.1.148). Genes: ispE (H7313_01600, A0A842J7T5)
  4-CDP-2-C-methyl-D-erythritol + ATP = 4-CDP-2-C-methyl-D-erythritol 2-phosphate + ADP + H(+) [RHEA:18437]
Step 4 of 6: 2-C-methyl-D-erythritol 2,4-cyclodiphosphate synthase (EC 4.6.1.12). Genes: ispF (H7313_12160, A0A842JLN5)
  4-CDP-2-C-methyl-D-erythritol 2-phosphate = 2-C-methyl-D-erythritol 2,4-cyclic diphosphate + CMP [RHEA:23864]
Step 5 of 6: (E)-4-hydroxy-3-methylbut-2-enyl-diphosphate synthase (flavodoxin) (EC 1.17.7.3). Genes: ispG (H7313_04915, A0A842JHY2)
  (2E)-4-hydroxy-3-methylbut-2-enyl diphosphate + oxidized [flavodoxin] + H2O + 2 H(+) = 2-C-methyl-D-erythritol 2,4-cyclic diphosphate + reduced [flavodoxin] [RHEA:43604]
Step 6 of 6: 4-hydroxy-3-methylbut-2-enyl diphosphate reductase (EC 1.17.7.4). Genes: ispH (H7313_13875, A0A842JKX9)
  dimethylallyl diphosphate + 2 oxidized [2Fe-2S]-[ferredoxin] + H2O = (2E)-4-hydroxy-3-methylbut-2-enyl diphosphate + 2 reduced [2Fe-2S]-[ferredoxin] + 2 H(+) [RHEA:24825]
  isopentenyl diphosphate + 2 oxidized [2Fe-2S]-[ferredoxin] + H2O = (2E)-4-hydroxy-3-methylbut-2-enyl diphosphate + 2 reduced [2Fe-2S]-[ferredoxin] + 2 H(+) [RHEA:24488]

Pathway: isopentenyl diphosphate biosynthesis via DXP pathway (isoprenoid biosynthesis) in Gordonibacter massiliensis (ex Traore et al. 2017).
